Pathway: Fatty acid elongation - Heyndrickxia oleronia
KEGG pathway bou00062
Organism: Heyndrickxia oleronia (Prokaryotes > Bacteria > Bacilli > Heyndrickxia)
Projected from a reference pathway through KEGG orthologs, so not all of it need apply to this organism.
Class: Metabolism > Lipid metabolism

Reactions:
3-Oxoacyl-CoA <=> (3S)-3-Hydroxyacyl-CoA. (3S)-3-Hydroxyacyl-CoA + NAD+ <=> 3-Oxoacyl-CoA + NADH + H+ (R01778, EC 1.1.1.35). Catalysed by 3-hydroxyacyl-CoA dehydrogenase: I5818_01225.
3-Oxohexanoyl-CoA <=> (S)-Hydroxyhexanoyl-CoA. (S)-Hydroxyhexanoyl-CoA + NAD+ <=> 3-Oxohexanoyl-CoA + NADH + H+ (R04748, EC 1.1.1.35). Catalysed by 3-hydroxyacyl-CoA dehydrogenase: I5818_01225.
3-Oxooctanoyl-CoA <=> (S)-3-Hydroxyoctanoyl-CoA. (S)-3-Hydroxyoctanoyl-CoA + NAD+ <=> 3-Oxooctanoyl-CoA + NADH + H+ (R04745, EC 1.1.1.35). Catalysed by 3-hydroxyacyl-CoA dehydrogenase: I5818_01225.
3-Oxodecanoyl-CoA <=> (S)-Hydroxydecanoyl-CoA. (S)-Hydroxydecanoyl-CoA + NAD+ <=> 3-Oxodecanoyl-CoA + NADH + H+ (R04743, EC 1.1.1.35). Catalysed by 3-hydroxyacyl-CoA dehydrogenase: I5818_01225.
3-Oxododecanoyl-CoA <=> (S)-3-Hydroxydodecanoyl-CoA. (S)-3-Hydroxydodecanoyl-CoA + NAD+ <=> 3-Oxododecanoyl-CoA + NADH + H+ (R04741, EC 1.1.1.35). Catalysed by 3-hydroxyacyl-CoA dehydrogenase: I5818_01225.
3-Oxotetradecanoyl-CoA <=> (S)-3-Hydroxytetradecanoyl-CoA. (S)-3-Hydroxytetradecanoyl-CoA + NAD+ <=> 3-Oxotetradecanoyl-CoA + NADH (R04739, EC 1.1.1.35). Catalysed by 3-hydroxyacyl-CoA dehydrogenase: I5818_01225.
3-Oxopalmitoyl-CoA <=> (S)-3-Hydroxyhexadecanoyl-CoA. (S)-3-Hydroxyhexadecanoyl-CoA + NAD+ <=> 3-Oxopalmitoyl-CoA + NADH + H+ (R04737, EC 1.1.1.35). Catalysed by 3-hydroxyacyl-CoA dehydrogenase: I5818_01225.
